L-proline biosynthesis in Saccharomonospora viridis DSM 43017

Class: Amino-acid biosynthesis. Proteins placed by automatic annotation (unreviewed entries).

Sub-pathway: L-glutamate 5-semialdehyde from L-glutamate
Step 1 of 2: glutamate 5-kinase (EC 2.7.2.11). Genes: proB (Svir_12530, C7MPQ7)
  L-glutamate + ATP = L-glutamyl 5-phosphate + ADP [RHEA:14877]

Sub-pathway: L-proline from L-glutamate 5-semialdehyde
Step 1 of 1: pyrroline-5-carboxylate reductase (EC 1.5.1.2). Genes: proC (Svir_02750, C7MSZ6)
  L-proline + NADP(+) = (S)-1-pyrroline-5-carboxylate + NADPH + 2 H(+) [RHEA:14109]
  L-proline + NAD(+) = (S)-1-pyrroline-5-carboxylate + NADH + 2 H(+) [RHEA:14105]

Not placed at a step:
Other members. Genes: Svir_23960 (C7MYH4)
